Multi-process regulation > Programmed Cell Death (PCD) system > LSD-interacting PCD regulatory protein (GILP)
Coffea canephora, MapMan bin assignment (PLAZA 5.0)

Identifier: 27.2.2
Parent bin: Multi-process regulation > Programmed Cell Death (PCD) system

Genes assigned to this bin (1):
- Cc11_g17450
